GMP biosynthesis in Actinia tenebrosa

Class: Purine metabolism. Proteins placed by automatic annotation (unreviewed entries).

Other members. Genes: LOC116289257 (A0A6P8HHD2)
